Organism: Oryza sativa Japonica Group
Source: MapMan bin assignment (MapMan store resource 541)

Genes assigned to this bin (6):
- LOC4330262 (uncharacterized LOC4330262)
- LOC4332977 (uncharacterized LOC4332977)
- LOC4351716 (uncharacterized LOC4351716)
- LOC4332779 (putative tRNA pseudouridine synthase)
- LOC9267107 (uncharacterized LOC9267107)
- LOC4341760 (uncharacterized LOC4341760)

MapMan bin: RNA processing > RNA modification > tRNA maturation > tRNA pseudouridylation > tRNA pseudouridine synthase (TruA)
Identifier: 16.2.4.8.1
Parent bin: RNA processing > RNA modification > tRNA maturation > tRNA pseudouridylation
